Novobiocin biosynthesis - Thalassotalea nanhaiensis
KEGG pathway tnn00401
Organism: Thalassotalea nanhaiensis (Prokaryotes > Bacteria > other Gammaproteobacteria > Thalassotalea)
Projected from a reference pathway through KEGG orthologs, so not all of it need apply to this organism.
Only part of this genome's gene assignments is listed here.
Class: Metabolism > Biosynthesis of other secondary metabolites

[Reactions]
  L-Tyrosine <=> 3-(4-Hydroxyphenyl)pyruvate. L-Tyrosine + 2-Oxoglutarate <=> 3-(4-Hydroxyphenyl)pyruvate + L-Glutamate (R00734, EC 2.6.1.9). Catalysed by histidinol-phosphate aminotransferase: hisC (RI845_07095).
  Prephenate => 3-(4-Hydroxyphenyl)pyruvate. Prephenate + NAD+ <=> 3-(4-Hydroxyphenyl)pyruvate + CO2 + NADH + H+ (R01728, EC 1.3.1.12). Catalysed by chorismate mutase / prephenate dehydrogenase: tyrA (RI845_04925).
